5-phospho-alpha-D-ribose 1-diphosphate biosynthesis in Peptoniphilus duerdenii ATCC BAA-1640

Class: Metabolic intermediate biosynthesis. Proteins placed by automatic annotation (unreviewed entries).

Sub-pathway: 5-phospho-alpha-D-ribose 1-diphosphate from D-ribose 5-phosphate (route I)
Step 1 of 1: ribose-phosphate diphosphokinase (EC 2.7.6.1). Genes: prs (HMPREF9225_1711, E0NNH2)
  D-ribose 5-phosphate + ATP = 5-phospho-alpha-D-ribose 1-diphosphate + AMP + H(+) [RHEA:15609]
